Pyrimidine biosynthesis in Victivallales bacterium CCUG 44730

Genome GCA_002998355.1 (Other_Bacteria); 9 of 10 orthologous groups present.

- PyrB, Asparta (COG0540; Hte carbamoyltransferase, catalytic subunit): C5Q97_12640 (AVM45500.1, 308 aa)
- AllB, Dihydroorotase (COG0044; EC 3.5.2.3): C5Q97_12635 (AVM45499.1, 425 aa)
- PyrD, Dihydroorotate dehydrogenase (COG0167; EC 1.3.5.2): C5Q97_14240 (AVM45800.1, 305 aa)
- PyrE, Orotate phosphoribosyltransferase (COG0461; EC 2.4.2.10): C5Q97_12975 (AVM45562.1, 188 aa)
- PyrF, Orotidine-5'-phosphate decarboxylase (COG0284; EC 4.1.1.23): C5Q97_18160 (AVM46528.1, 271 aa)
- Adk, Adenylate kinase (COG0563; EC 2.7.4.3): C5Q97_03555 (AVM43828.1, 167 aa), C5Q97_11685 (AVM45323.1, 216 aa)
- PyrH, Uridylate kinase (COG0528; EC 2.7.4.22): C5Q97_10940 (AVM45187.1, 239 aa)
- Ndk, Nucleoside diphosphate kinase (COG0105; EC 2.7.4.6): C5Q97_12140 (AVM45404.1, 392 aa)
- PyrG, CTP synthase (UTP-ammonia lyase) (COG0504; EC 6.3.4.2): C5Q97_19855 (AVM46848.1, 536 aa)
Not found in this genome: PyrC (COG0418)
